Pectin degradation in Mangrovibacter phragmitis

Class: Glycan metabolism. Proteins placed by automatic annotation (unreviewed entries).

Sub-pathway: 2-dehydro-3-deoxy-D-gluconate from pectin
Step 4 of 5: 5-dehydro-4-deoxy-D-glucuronate isomerase (EC 5.3.1.17). Genes: kduI (A9B99_21215, A0A1B7L5L2)
  5-dehydro-4-deoxy-D-glucuronate = 3-deoxy-D-glycero-2,5-hexodiulosonate [RHEA:23896]
